One subsystem of EMBL GEMs Melghirimyces thermohalophilus DSM 45514, a genome-scale metabolic model of Melghirimyces thermohalophilus DSM 45514: 20 reactions and 24 genes.
The model file names no subsystems; reactions are grouped by the subsystem or pathway that their identifiers have in BiGG, VMH, KEGG or MetaCyc, so a group may be only a fragment of its pathway.

1. 3-deoxy-D-arabino-heptulosonate 7-phosphate synthetase, EC 2.5.1.54
   D-Erythrose 4-phosphate + H2O + Phosphoenolpyruvate → 2-Dehydro-3-deoxy-D-arabino-heptonate 7-phosphate + Phosphate  (cytosol)
   Genes: WP_091567783.1 or WP_091572460.1

2. 3-dehydroquinate synthase, EC 4.2.3.4
   2-Dehydro-3-deoxy-D-arabino-heptonate 7-phosphate → 3-Dehydroquinate + Phosphate  (cytosol)
   Genes: WP_091569378.1

3. 3-dehydroquinate dehydratase, irreversible, EC 4.2.1.10
   3-Dehydroquinate → 3-Dehydroshikimate + H2O  (cytosol)
   Genes: WP_091572235.1

4. Shikimate dehydrogenase, EC 1.1.1.282
   3-Dehydroshikimate + H+ + NADPH ⇌ NADP+ + Shikimate  (cytosol)
   Genes: WP_091571623.1

5. Shikimate kinase, EC 2.7.1.71
   ATP + Shikimate → ADP + H+ + Shikimate 5-phosphate  (cytosol)
   Genes: WP_091565378.1

6. 3-phosphoshikimate 1-carboxyvinyltransferase, EC 2.5.1.19
   Phosphoenolpyruvate + Shikimate 5-phosphate ⇌ 5-O-(1-Carboxyvinyl)-3-phosphoshikimate + Phosphate  (cytosol)
   Genes: WP_091569381.1

7. Chorismate synthase, EC 4.2.3.5
   5-O-(1-Carboxyvinyl)-3-phosphoshikimate → Chorismate + Phosphate  (cytosol)
   Genes: WP_091568518.1

8. Anthranilate synthase, EC 4.1.3.27
   Chorismate + L-Glutamine → Anthranilate + L-Glutamate + H+ + Pyruvate  (cytosol)
   Genes: WP_091565389.1 or (WP_091568523.1 and WP_091572129.1)

9. Anthranilate phosphoribosyltransferase, EC 2.4.2.18
   Anthranilate + 5-Phospho-alpha-D-ribose 1-diphosphate → Diphosphate + N-(5-Phospho-D-ribosyl)anthranilate  (cytosol)
   Genes: WP_091568526.1

10. Phosphoribosylanthranilate isomerase (irreversible), EC 5.3.1.24
   N-(5-Phospho-D-ribosyl)anthranilate → 1-(2-Carboxyphenylamino)-1-deoxy-D-ribulose 5-phosphate  (cytosol)
   Genes: WP_091568532.1

11. Indole-3-glycerol-phosphate synthase, EC 4.1.1.48
   1-(2-Carboxyphenylamino)-1-deoxy-D-ribulose 5-phosphate + H+ → C'-(3-Indolyl)-glycerol 3-phosphate + CO2 + H2O  (cytosol)
   Genes: WP_091568529.1

12. Tryptophan synthase (indoleglycerol phosphate), EC 4.2.1.20
   C'-(3-Indolyl)-glycerol 3-phosphate + L-Serine → Glyceraldehyde 3-phosphate + H2O + L-Tryptophan  (cytosol)
   Genes: WP_091568534.1 and WP_091568537.1

13. Tryptophan synthase (indoleglycerol phosphate), EC 4.2.1.20
   C'-(3-Indolyl)-glycerol 3-phosphate → Glyceraldehyde 3-phosphate + Indole  (cytosol)
   Genes: WP_091568537.1

14. Tryptophan synthase (indole), EC 4.2.1.20
   Indole + L-Serine → H2O + L-Tryptophan  (cytosol)
   Genes: WP_091567199.1 or WP_091568534.1

15. Phenylalanine transaminase, EC 2.6.1.9
   2-Oxoglutarate + L-Phenylalanine ⇌ L-Glutamate + Phenylpyruvate  (cytosol)
   Genes: WP_091565870.1 or WP_091568539.1 or WP_091570171.1

16. Tyrosine transaminase, EC 2.6.1.1, 2.6.1.5, 2.6.1.57
   2-Oxoglutarate + L-Tyrosine ⇌ 3-(4-Hydroxyphenyl)pyruvate + L-Glutamate  (cytosol)
   Genes: WP_091565870.1 or WP_091568539.1 or WP_091570171.1

17. Indolepyruvate ferredoxin oxidoreductase (hydroxyphenylpyvurate)
   3-(4-Hydroxyphenyl)pyruvate + CoA + Ferredoxin (oxidized form 4:2) ⇌ CO2 + H+ + 4 Hydroxyphenylacetyl CoA C29H42N7O18P3S + Ferredoxin (reduced form 4:2)  (cytosol)

18. Chorismate mutase, EC 5.4.99.5
   Chorismate → Prephenate  (cytosol)
   Genes: WP_091566910.1 or WP_091567783.1 or WP_091568520.1 or WP_091572460.1

19. Prephenate dehydrogenase, EC 1.3.1.12
   NAD+ + Prephenate → 3-(4-Hydroxyphenyl)pyruvate + CO2 + NADH  (cytosol)
   Genes: WP_091568542.1

20. Prephenate dehydratase, EC 4.2.1.91
   H+ + Prephenate → CO2 + H2O + Phenylpyruvate  (cytosol)
   Genes: WP_091566905.1

Subsystem: Tyrosine, Tryptophan, and Phenylalanine Metabolism